A KEGG organism pathway
Organism: Streptomyces bingchenggensis (Prokaryotes > Bacteria > Actinomycetota > Streptomyces)
The steps and any description are KEGG's general ones. This genome's genes are matched to them by orthology.

[Reactions]
- L-Selenocysteine => L-Alanine + Hydrogen selenide. L-Selenocysteine + Reduced acceptor <=> Hydrogen selenide + L-Alanine + Acceptor (R03599, EC 4.4.1.16). Catalysed by cysteine desulfurase / selenocysteine lyase: SBI_02245, SBI_08052.
- Selenate => Adenylyl selenate. ATP + Selenate <=> Diphosphate + Adenylyl selenate (R04929, EC 2.7.7.4). Catalysed by sulfate adenylyltransferase subunit 1: SBI_03015; sulfate adenylyltransferase subunit 2: SBI_03014.
- Se-Methyl-L-selenocysteine => Methaneselenol. Se-Methyl-L-selenocysteine + H2O <=> Pyruvate + Ammonia + Methaneselenol (R09366, EC 4.4.1.1). Catalysed by cystathionine gamma-lyase: SBI_05334.
- L-Selenocysteine => L-Selenocystathionine. O-Phosphorylhomoserine + L-Selenocysteine <=> L-Selenocystathionine + Orthophosphate (R04944, EC 2.5.1.48). Catalysed by cystathionine gamma-synthase: SBI_04277.
- L-Selenocystathionine => Selenohomocysteine. L-Selenocystathionine + H2O <=> Selenohomocysteine + Ammonia + Pyruvate (R04941, EC 4.4.1.13). Catalysed by cysteine-S-conjugate beta-lyase: SBI_06888, SBI_00446.
- Selenohomocysteine => L-Selenomethionine. Selenohomocysteine + 5-Methyltetrahydropteroyltri-L-glutamate <=> L-Selenomethionine + Tetrahydropteroyltri-L-glutamate (R09365, EC 2.1.1.13, 2.1.1.14). Catalysed by 5-methyltetrahydrofolate--homocysteine methyltransferase: SBI_08468; 5-methyltetrahydropteroyltriglutamate--homocysteine methyltransferase: SBI_01266.
- L-Selenomethionine => Methaneselenol. L-Selenomethionine + H2O <=> Methaneselenol + Ammonia + 2-Oxobutanoate (R04770, EC 4.4.1.1). Catalysed by cystathionine gamma-lyase: SBI_05334.
- L-Selenomethionine => Selenomethionyl-tRNA(Met). ATP + L-Selenomethionine + tRNA(Met) <=> AMP + Diphosphate + Selenomethionyl-tRNA(Met) (R04773, EC 6.1.1.10). Catalysed by methionyl-tRNA synthetase: SBI_00459, SBI_05482.
- L-Selenocysteine => L-Selenocystathionine. O-Succinyl-L-homoserine + L-Selenocysteine <=> L-Selenocystathionine + Succinate (R04946, EC 2.5.1.48). Catalysed by cystathionine gamma-synthase: SBI_04277.
- Selenite => Hydrogen selenide. Hydrogen selenide + 3 NADP+ + 3 H2O <=> Selenite + 3 NADPH + 5 H+ (R03596, EC 1.8.1.9). Catalysed by thioredoxin reductase (NADPH): trxB2 (SBI_02318), trxB3 (SBI_02703), trxB1 (SBI_01926), trxB5 (SBI_05372).
- Methylselenic acid => Methaneselenol. 2 NADPH + 2 H+ + Methylselenic acid <=> 2 NADP+ + 2 H2O + Methaneselenol (R09372, EC 1.8.1.9). Catalysed by thioredoxin reductase (NADPH): trxB2, trxB3, trxB1, trxB5.

The pathway described above: Selenocompound metabolism - Streptomyces bingchenggensis
KEGG pathway sbh00450
Class: Metabolism > Metabolism of other amino acids
